1-deoxy-D-xylulose 5-phosphate biosynthesis in Sphingorhabdus wooponensis

Class: Metabolic intermediate biosynthesis. Proteins placed by automatic annotation (unreviewed entries).

Sub-pathway: 1-deoxy-D-xylulose 5-phosphate from D-glyceraldehyde 3-phosphate and pyruvate
Step 1 of 1: 1-deoxy-D-xylulose-5-phosphate synthase (EC 2.2.1.7). Genes: dxs (D7D48_00245, A0A3R8Q3A9)
  D-glyceraldehyde 3-phosphate + pyruvate + H(+) = 1-deoxy-D-xylulose 5-phosphate + CO2 [RHEA:12605]
